A KEGG organism pathway
Organism: Acutalibacter muris (Prokaryotes > Bacteria > Clostridia > Acutalibacter)
Projected from a reference pathway through KEGG orthologs, so not all of it need apply to this organism.

[Reactions]
  2-Phosphoglycolate => Glycolate. 2-Phosphoglycolate + H2O <=> Glycolate + Orthophosphate (R01334, EC 3.1.3.18). Catalysed by phosphoglycolate phosphatase: ADH66_02845, ADH66_18760.
  Glycine => L-Serine. 5,10-Methylenetetrahydrofolate + Glycine + H2O <=> Tetrahydrofolate + L-Serine (R00945, EC 2.1.2.1). Catalysed by glycine hydroxymethyltransferase: glyA (ADH66_04670).
  Hydroxypyruvate => D-Glycerate. D-Glycerate + NAD+ <=> Hydroxypyruvate + NADH + H+ (R01388, EC 1.1.1.29). Catalysed by glycerate dehydrogenase: ADH66_08215.
  Acetyl-CoA + Oxaloacetate <=> Citrate. Citrate + CoA <=> Acetyl-CoA + H2O + Oxaloacetate (R00351, EC 2.3.3.5). Catalysed by 2-methylcitrate synthase: ADH66_13735, ADH66_01585.
  Glycolate <=> Glyoxylate. Glycolate + NAD+ <=> Glyoxylate + NADH + H+ (R00717, EC 1.1.1.29). Catalysed by glycerate dehydrogenase: ADH66_08215.
  L-Glutamate => L-Glutamine. ATP + L-Glutamate + Ammonia <=> ADP + Orthophosphate + L-Glutamine (R00253, EC 6.3.1.2). Catalysed by glutamine synthetase: ADH66_13120, ADH66_13140, ADH66_13255.
  D-Glycerate <=> 2-Hydroxy-3-oxopropanoate. D-Glycerate + NAD+ <=> 2-Hydroxy-3-oxopropanoate + NADH + H+ (R01745, EC 1.1.1.60). Catalysed by 2-hydroxy-3-oxopropionate reductase: ADH66_08090.
  D-Glycerate <=> 2-Hydroxy-3-oxopropanoate. D-Glycerate + NADP+ <=> 2-Hydroxy-3-oxopropanoate + NADPH + H+ (R01747, EC 1.1.1.60). Catalysed by 2-hydroxy-3-oxopropionate reductase: ADH66_08090.
  D-Glycerate => 2-Phospho-D-glycerate. D-Glycerate + ATP <=> 2-Phospho-D-glycerate + ADP (R08572, EC 2.7.1.165). Catalysed by glycerate 2-kinase: ADH66_08100.
  Acetate => Acetyl-CoA. ATP + Acetate + CoA <=> AMP + Diphosphate + Acetyl-CoA (R00235, EC 6.2.1.1). Catalysed by acetyl-CoA synthetase: ADH66_19270.
  4-Hydroxy-2-oxoglutarate <=> Pyruvate + Glyoxylate (R00470, EC 4.1.3.42). Catalysed by 2-dehydro-3-deoxyphosphogluconate aldolase / (4S)-4-hydroxy-2-oxoglutarate aldolase: ADH66_02085.
  Ethylene glycol <=> Glycolaldehyde. Ethylene glycol + NAD+ <=> Glycolaldehyde + NADH + H+ (R01781, EC 1.1.1.77). Catalysed by lactaldehyde reductase: ADH66_17565.

The pathway described above: Glyoxylate and dicarboxylate metabolism - Acutalibacter muris
KEGG pathway amur00630
Class: Metabolism > Carbohydrate metabolism
